Peptidoglycan biosynthesis - Phyllobacterium sp. 628
KEGG pathway phyl00550
Organism: Phyllobacterium sp. 628 (Prokaryotes > Bacteria > Alphaproteobacteria > Phyllobacterium)
Derived from the reference map by orthology, which does not show that the pathway is active here.
Class: Metabolism > Glycan biosynthesis and metabolism

Reactions:
- UDP-N-acetyl-alpha-D-glucosamine => UDP-N-acetyl-3-(1-carboxyvinyl)-D-glucosamine. Phosphoenolpyruvate + UDP-N-acetyl-alpha-D-glucosamine <=> UDP-N-acetyl-3-(1-carboxyvinyl)-D-glucosamine + Orthophosphate (R00660, EC 2.5.1.7). Catalysed by UDP-N-acetylglucosamine 1-carboxyvinyltransferase: murA (HB779_08280).
- UDP-N-acetyl-3-(1-carboxyvinyl)-D-glucosamine => UDP-N-acetylmuramate. UDP-N-acetylmuramate + NAD+ <=> UDP-N-acetyl-3-(1-carboxyvinyl)-D-glucosamine + NADH + H+ (R03191, EC 1.3.1.98). Catalysed by UDP-N-acetylmuramate dehydrogenase: murB (HB779_18445).
- UDP-N-acetylmuramate => UDP-N-acetylmuramoyl-L-alanine. ATP + UDP-N-acetylmuramate + L-Alanine <=> ADP + Orthophosphate + UDP-N-acetylmuramoyl-L-alanine (R03193, EC 6.3.2.8). Catalysed by UDP-N-acetylmuramate--alanine ligase: HB779_18450.
- UDP-N-acetylmuramoyl-L-alanine => UDP-N-acetylmuramoyl-L-alanyl-D-glutamate. ATP + UDP-N-acetylmuramoyl-L-alanine + D-Glutamate <=> ADP + Orthophosphate + UDP-N-acetylmuramoyl-L-alanyl-D-glutamate (R02783, EC 6.3.2.9). Catalysed by UDP-N-acetylmuramoylalanine--D-glutamate ligase: HB779_18465.
- UDP-N-acetylmuramoyl-L-alanyl-gamma-D-glutamyl-L-lysine + D-Alanyl-D-alanine => UDPMurNAc(oyl-L-Ala-D-gamma-Glu-L-Lys-D-Ala-D-Ala). ATP + UDP-N-acetylmuramoyl-L-alanyl-gamma-D-glutamyl-L-lysine + D-Alanyl-D-alanine <=> ADP + Orthophosphate + UDPMurNAc(oyl-L-Ala-D-gamma-Glu-L-Lys-D-Ala-D-Ala) (R04573, EC 6.3.2.10). Catalysed by UDP-N-acetylmuramoyl-tripeptide--D-alanyl-D-alanine ligase: HB779_18475.
- UDPMurNAc(oyl-L-Ala-D-gamma-Glu-L-Lys-D-Ala-D-Ala) + di-trans,poly-cis-Undecaprenyl phosphate => MurAc(oyl-L-Ala-D-gamma-Glu-L-Lys-D-Ala-D-Ala)-diphospho-undecaprenol. UDPMurNAc(oyl-L-Ala-D-gamma-Glu-L-Lys-D-Ala-D-Ala) + di-trans,poly-cis-Undecaprenyl phosphate <=> UMP + MurAc(oyl-L-Ala-D-gamma-Glu-L-Lys-D-Ala-D-Ala)-diphospho-undecaprenol (R05629, EC 2.7.8.13). Catalysed by phospho-N-acetylmuramoyl-pentapeptide-transferase: HB779_18470.
- MurAc(oyl-L-Ala-D-gamma-Glu-L-Lys-D-Ala-D-Ala)-diphospho-undecaprenol => Undecaprenyl-diphospho-N-acetylmuramoyl-(N-acetylglucosamine)-L-alanyl-gamma-D-glutamyl-L-lysyl-D-alanyl-D-alanine. MurAc(oyl-L-Ala-D-gamma-Glu-L-Lys-D-Ala-D-Ala)-diphospho-undecaprenol + UDP-N-acetyl-alpha-D-glucosamine <=> Undecaprenyl-diphospho-N-acetylmuramoyl-(N-acetylglucosamine)-L-alanyl-gamma-D-glutamyl-L-lysyl-D-alanyl-D-alanine + UDP (R05662, EC 2.4.1.227). Catalysed by UDP-N-acetylglucosamine--N-acetylmuramyl-(pentapeptide) pyrophosphoryl-undecaprenol N-acetylglucosamine transferase: murG (HB779_18455).
- UDP-N-acetylmuramoyl-L-alanyl-D-glutamate => UDP-N-acetylmuramoyl-L-alanyl-gamma-D-glutamyl-meso-2,6-diaminopimelate. ATP + UDP-N-acetylmuramoyl-L-alanyl-D-glutamate + meso-2,6-Diaminoheptanedioate <=> ADP + Orthophosphate + UDP-N-acetylmuramoyl-L-alanyl-gamma-D-glutamyl-meso-2,6-diaminopimelate (R02788, EC 6.3.2.13). Catalysed by UDP-N-acetylmuramoyl-L-alanyl-D-glutamate--2,6-diaminopimelate ligase: HB779_18480.
- UDP-N-acetylmuramoyl-L-alanyl-gamma-D-glutamyl-meso-2,6-diaminopimelate + D-Alanyl-D-alanine => UDP-N-acetylmuramoyl-L-alanyl-D-glutamyl-6-carboxy-L-lysyl-D-alanyl-D-alanine. ATP + UDP-N-acetylmuramoyl-L-alanyl-gamma-D-glutamyl-meso-2,6-diaminopimelate + D-Alanyl-D-alanine <=> ADP + Orthophosphate + UDP-N-acetylmuramoyl-L-alanyl-D-glutamyl-6-carboxy-L-lysyl-D-alanyl-D-alanine (R04617, EC 6.3.2.10). Catalysed by UDP-N-acetylmuramoyl-tripeptide--D-alanyl-D-alanine ligase: HB779_18475.
- UDP-N-acetylmuramoyl-L-alanyl-D-glutamyl-6-carboxy-L-lysyl-D-alanyl-D-alanine + di-trans,poly-cis-Undecaprenyl phosphate => Undecaprenyl-diphospho-N-acetylmuramoyl-L-alanyl-D-glutamyl-meso-2,6-diaminopimeloyl-D-alanyl-D-alanine. UDP-N-acetylmuramoyl-L-alanyl-D-glutamyl-6-carboxy-L-lysyl-D-alanyl-D-alanine + di-trans,poly-cis-Undecaprenyl phosphate <=> UMP + Undecaprenyl-diphospho-N-acetylmuramoyl-L-alanyl-D-glutamyl-meso-2,6-diaminopimeloyl-D-alanyl-D-alanine (R05630, EC 2.7.8.13). Catalysed by phospho-N-acetylmuramoyl-pentapeptide-transferase: HB779_18470.
- Undecaprenyl-diphospho-N-acetylmuramoyl-L-alanyl-D-glutamyl-meso-2,6-diaminopimeloyl-D-alanyl-D-alanine => Undecaprenyl-diphospho-N-acetylmuramoyl-(N-acetylglucosamine)-L-alanyl-D-glutamyl-meso-2,6-diaminopimeloyl-D-alanyl-D-alanine. Undecaprenyl-diphospho-N-acetylmuramoyl-L-alanyl-D-glutamyl-meso-2,6-diaminopimeloyl-D-alanyl-D-alanine + UDP-N-acetyl-alpha-D-glucosamine <=> Undecaprenyl-diphospho-N-acetylmuramoyl-(N-acetylglucosamine)-L-alanyl-D-glutamyl-meso-2,6-diaminopimeloyl-D-alanyl-D-alanine + UDP (R05032, EC 2.4.1.227). Catalysed by UDP-N-acetylglucosamine--N-acetylmuramyl-(pentapeptide) pyrophosphoryl-undecaprenol N-acetylglucosamine transferase: murG.
- UDP-N-acetyl-3-(1-carboxyvinyl)-D-glucosamine => UDP-N-acetylmuramate. UDP-N-acetylmuramate + NADP+ <=> UDP-N-acetyl-3-(1-carboxyvinyl)-D-glucosamine + NADPH + H+ (R03192, EC 1.3.1.98). Catalysed by UDP-N-acetylmuramate dehydrogenase: murB.
- D-Alanine <=> D-Alanyl-D-alanine. ATP + 2 D-Alanine <=> ADP + Orthophosphate + D-Alanyl-D-alanine (R01150, EC 6.3.2.4). Catalysed by D-alanine-D-alanine ligase: HB779_08110, HB779_18440.
- trans,trans-Farnesyl diphosphate => di-trans,poly-cis-Undecaprenyl diphosphate. trans,trans-Farnesyl diphosphate + 8 Isopentenyl diphosphate <=> di-trans,poly-cis-Undecaprenyl diphosphate + 8 Diphosphate (R06447, EC 2.5.1.31). Catalysed by undecaprenyl diphosphate synthase: HB779_13320.
- di-trans,poly-cis-Undecaprenyl diphosphate => di-trans,poly-cis-Undecaprenyl phosphate. di-trans,poly-cis-Undecaprenyl diphosphate + H2O <=> di-trans,poly-cis-Undecaprenyl phosphate + Orthophosphate (R05627, EC 3.6.1.27). Catalysed by undecaprenyl-diphosphatase: HB779_04835, HB779_24990.

Other genes on the map:
- HB779_09890: penicillin-binding protein 2 [K03587; EC 3.4.16.4]
- HB779_18485: penicillin-binding protein 2 [K03587; EC 3.4.16.4]
- ftsW (HB779_18460): peptidoglycan glycosyltransferase [K03588; EC 2.4.99.28]
- mtgA (HB779_02940): monofunctional biosynthetic peptidoglycan transglycosylase [K03814; EC 2.4.99.28]
- HB779_06230: penicillin-binding protein [K05366; EC 2.4.99.28, 3.4.16.4]
- HB779_11080: penicillin-binding protein 1A [K05366; EC 2.4.99.28, 3.4.16.4]
- HB779_15330: penicillin-binding protein 1A [K05366; EC 2.4.99.28, 3.4.16.4]
- pbpC (HB779_09015): penicillin-binding protein 1C [K05367; EC 2.4.99.28]
- HB779_14025: D-alanyl-D-alanine carboxypeptidase [K07258; EC 3.4.16.4]
